Glycogen metabolism in Caenorhabditis elegans

Class: Glycan biosynthesis. Proteins placed by automatic annotation (unreviewed entries).

Other members. Genes: phkb-1 (CELE_Y67D8A.2, H2L0I5), phka-1 (C14B9.8, A0A2K5ATT8)
